One subsystem of EMBL GEMs Streptomyces clavuligerus F613 1, a genome-scale metabolic model of Streptomyces clavuligerus F613 1: 11 reactions and 6 genes.
The model file names no subsystems; reactions are grouped by the subsystem or pathway that their identifiers have in BiGG, VMH, KEGG or MetaCyc, so a group may be only a fragment of its pathway.

reaction | equation | compartment | EC | gene rule | PMID
Murein D,D-carboxypeptidase (murein5p3p) (periplasm) | H2O + Two linked disacharide pentapeptide and tripeptide murein units (uncrosslinked, middle of chain) → D-Alanine + Two linked disacharide tetrapeptide and tripeptide murein units (uncrosslinked, middle of chain) | periplasm | 3.4.16.4 | dacB [WP_003960826_1] or WP_079133006.1 | -
Murein L,D-carboxypeptidase (murein4p3p) (periplasm) | H2O + Two linked disacharide tetrapeptide and tripeptide murein units (uncrosslinked, middle of chain) → D-Alanine + Two linked disacharide tripeptide murein units (uncrosslinked, middle of chain) | periplasm | 3.4.17.13 | - | -
Murein polymerizing transglycosylase | 2 Undecaprenyl-diphospho-N-acetylmuramoyl-(N-acetylglucosamine)-L-ala-D-glu-meso-2,6-diaminopimeloyl-D-ala-D-ala [cytosol] → 2 H+ [cytosol] + 2 Undecaprenyl diphosphate [cytosol] + Two linked disacharide pentapeptide murein units (uncrosslinked, middle of chain) [periplasm] | several | - | CRV15_RS08785 [WP_003955239_1] or CRV15_RS21820 [WP_003960176_1] or CRV15_RS15630 [WP_003960921_1] | -
Murein crosslinking transpeptidase 1A:(A2pm->D-ala) (periplasm) | Two linked disacharide pentapeptide murein units (uncrosslinked, middle of chain) → D-Alanine + Two disacharide linked murein units, pentapeptide crosslinked tetrapeptide (A2pm->D-ala) (middle of chain) | periplasm | - | mrdA [WP_003961818_1] | -
Murein D,D-carboxypeptidase (murein5px4p) (periplasm) | H2O + Two disacharide linked murein units, pentapeptide crosslinked tetrapeptide (A2pm->D-ala) (middle of chain) → D-Alanine + Two disacharide linked murein units, tetrapeptide corsslinked tetrapeptide (A2pm->D-ala) (middle of chain) | periplasm | 3.4.16.4 | dacB [WP_003960826_1] or WP_079133006.1 | -
Murein crosslinking transpeptidase 1B:(A2pm->A2pm) (periplasm) | Two linked disacharide pentapeptide murein units (uncrosslinked, middle of chain) → D-Alanyl-D-alanine + Two disacharide linked murein units, pentapeptide corsslinked tripeptide (A2pm->A2pm) (middle of chain) | periplasm | - | mrdA [WP_003961818_1] | -
Murein D,D-carboxypeptidase (murein5p5p) (periplasm) | H2O + Two linked disacharide pentapeptide murein units (uncrosslinked, middle of chain) → D-Alanine + Two linked disacharide pentapeptide and tetrapeptide murein units (uncrosslinked, middle of chain) | periplasm | 3.4.16.4 | dacB [WP_003960826_1] or WP_079133006.1 | -
Murein D,D-carboxypeptidase (murein5p4p) (periplasm) | H2O + Two linked disacharide pentapeptide and tetrapeptide murein units (uncrosslinked, middle of chain) → D-Alanine + Two linked disacharide tetrapeptide murein units (uncrosslinked, middle of chain) | periplasm | 3.4.16.4 | dacB [WP_003960826_1] or WP_079133006.1 | -
Murein polymerizing transglycosylase 2 (three linked units) | Undecaprenyl-diphospho-N-acetylmuramoyl-(N-acetylglucosamine)-L-ala-D-glu-meso-2,6-diaminopimeloyl-D-ala-D-ala [cytosol] + Two linked disacharide pentapeptide murein units (uncrosslinked, middle of chain) [periplasm] → H+ [cytosol] + Undecaprenyl diphosphate [cytosol] + Three linked disacharide pentapeptide murein units (uncrosslinked, middle of chain) [periplasm] | several | - | - | -
Murein crosslinking transpeptidase 1A:(A2pm->D-ala) (periplasm) | Three linked disacharide pentapeptide murein units (uncrosslinked, middle of chain) → 2 D-Alanine + Three disacharide linked murein units (pentapeptide crosslinked tetrapeptide (A2pm->D-ala) tetrapeptide corsslinked tetrapeptide (A2pm->D-ala)) (middle of chain) | periplasm | - | mrdA [WP_003961818_1] | -
Murein D,D-carboxypeptidase (murein5px4px4p) (periplasm) | H2O + Three disacharide linked murein units (pentapeptide crosslinked tetrapeptide (A2pm->D-ala) tetrapeptide corsslinked tetrapeptide (A2pm->D-ala)) (middle of chain) → D-Alanine + Three disacharide linked murein units (tetrapeptide crosslinked tetrapeptide (A2pm->D-ala) & tetrapeptide corsslinked tetrapeptide (A2pm->D-ala)) (middle of chain) | periplasm | 3.4.16.4 | dacB [WP_003960826_1] or WP_079133006.1 | -

Subsystem: Murein Biosynthesis